# Cell wall organisation > hemicellulose > xyloglucan > modification and degradation > alpha-L-fucosidase (FXG)

Organism: Lotus japonicus
Source: MapMan bin assignment (MapMan store resource 543)

Genes assigned to this bin (3):
- lotjagi1g1v0159500
- lotjagi4g1v0393000
- lotjagi1g1v0651000

Identifier: 21.2.1.2.7
Parent bin: Cell wall organisation > hemicellulose > xyloglucan > modification and degradation
